Glyoxylate cycle in Flavobacterium fluviale

Class: Carbohydrate metabolism. Proteins placed by automatic annotation (unreviewed entries).

Sub-pathway: (S)-malate from isocitrate
Step 2 of 2: malate synthase (EC 2.3.3.9). Genes: HYN86_08165 (A0A344LRN7)
  glyoxylate + acetyl-CoA + H2O = (S)-malate + CoA + H(+) [RHEA:18181]
